A KEGG organism pathway
Organism: Rhodovulum sulfidophilum (Prokaryotes > Bacteria > Alphaproteobacteria > Rhodovulum)
The steps and any description are KEGG's general ones. This genome's genes are matched to them by orthology.

## Reactions
  Acrylamide => Acrylic acid. Acrylic acid + Ammonia <=> Acrylamide + H2O (R05551, EC 3.5.1.4). Catalysed by amidase: NHU_02245, NHU_02357, NHU_03127.
  3-Vinylcatechol => 2-Hydroxy-6-oxoocta-2,4,7-trienoate. 3-Vinylcatechol + Oxygen <=> 2-Hydroxy-6-oxoocta-2,4,7-trienoate (R05404, EC 1.13.11.2). Catalysed by catechol 2,3-dioxygenase: NHU_03036; catechol 2,3-dioxygenase: NHU_00756.
  2-Phenylacetamide => Phenylacetic acid. 2-Phenylacetamide + H2O <=> Phenylacetic acid + Ammonia (R02540, EC 3.5.1.4). Catalysed by amidase: NHU_02245, NHU_02357, NHU_03127.

## Compounds on the reference map, across all species
Fumarate; Acetoacetate; (S)-Lactate; Acrylic acid; Homogentisate; 2-Hydroxy-2,4-pentadienoate; Phenylacetaldehyde; Lactoyl-CoA; Propenoyl-CoA; 4-Maleylacetoacetate; 4-Fumarylacetoacetate; Acrylamide; Acrylonitrile; 2-Phenylacetamide; 3-Hydroxyphenylacetate; 2-Hydroxyphenylacetate; Styrene; Styrene-cis-2,3-dihydrodiol; 3-Vinylcatechol; Phenylacetic acid; 2-Hydroxy-6-oxoocta-2,4,7-trienoate; Phenylacetonitrile; (Z)-Phenylacetaldehyde oxime; (S)-2-Phenyloxirane

Name of this pathway: Styrene degradation - Rhodovulum sulfidophilum
KEGG pathway rsu00643
Class: Metabolism > Xenobiotics biodegradation and metabolism

## Related pathways
  Citrate cycle (TCA cycle); Phenylalanine metabolism; Benzoate degradation; Pyruvate metabolism; Propanoate metabolism
